Citric Acid Cycle in Spirosoma aerolatum KACC 17939
Subsystem of EMBL GEMs Spirosoma aerolatum KACC 17939, a genome-scale metabolic model of Spirosoma aerolatum KACC 17939. It holds 12 reactions and 16 genes.
The model file names no subsystems; reactions are grouped by the subsystem or pathway that their identifiers have in BiGG, VMH, KEGG or MetaCyc, so a group may be only a fragment of its pathway.

1. Oxoglutarate dehydrogenase (dihydrolipoamide S-succinyltransferase), EC 2.3.1.61
   CoA + S Succinyldihydrolipoamide -> Succinyl-CoA + Dihydrolipoamide  (cytosol)
   Genes: WP_080057781.1 or WP_080059380.1

2. Succinyl-CoA synthetase (ADP-forming), EC 6.2.1.5
   ATP + CoA + Succinate <-> ADP + Phosphate + Succinyl-CoA  (cytosol)
   Genes: WP_020600112.1 and WP_080054929.1

3. Fumarase, EC 4.2.1.2
   Fumarate + H2O <-> L-Malate  (cytosol)
   Genes: WP_080055981.1

4. Malate dehydrogenase, EC 1.1.1.37
   L-Malate + NAD+ <-> H+ + NADH + Oxaloacetate  (cytosol)
   Genes: WP_080055559.1 or WP_080058679.1 or WP_080058723.1

5. Citrate synthase, EC 2.3.3.3
   Acetyl-CoA + H2O + Oxaloacetate -> Citrate + CoA + H+  (cytosol)
   Genes: WP_080059442.1

6. Aconitase, EC 4.2.1.3
   Citrate <-> Isocitrate  (cytosol)
   Genes: WP_080056619.1

7. Isocitrate dehydrogenase (NADP), EC 1.1.1.42
   Isocitrate + NADP+ <-> 2-Oxoglutarate + CO2 + NADPH  (cytosol)
   Genes: WP_080059312.1

8. 2-Oxogluterate dehydrogenase, EC 2.3.1.61
   2-Oxoglutarate + CoA + NAD+ -> CO2 + NADH + Succinyl-CoA  (cytosol)
   Genes: WP_080058901.1 and WP_080059380.1 and WP_080059381.1

9. 2 oxoglutarate decarboxylase, EC 4.1.1.71
   2-Oxoglutarate + H+ -> CO2 + Succinic semialdehyde  (cytosol)
   Genes: WP_080056527.1 or WP_080059381.1

10. Malate dehydrogenase (ubiquinone 8 as acceptor)
   L-Malate + Ubiquinone-8 -> Oxaloacetate + Ubiquinol-8  (cytosol)
   Genes: WP_080055990.1

11. Malate dehydrogenase (menaquinone 8 as acceptor)
   L-Malate + Menaquinone 8 -> Menaquinol 8 + Oxaloacetate  (cytosol)
   Genes: WP_080055990.1

12. Succinate dehydrogenase, EC 1.3.5.1
   FADH2 + Fumarate -> FAD + Succinate  (cytosol)
   Genes: WP_080059433.1

Genes: WP_080056619.1, WP_080057781.1, WP_080059380.1, WP_080058901.1, WP_080059381.1, WP_080059442.1, WP_080055981.1, WP_080059312.1, WP_080055559.1, WP_080058679.1, WP_080058723.1, WP_080055990.1, WP_080056527.1, WP_080059433.1, WP_020600112.1, WP_080054929.1